L-proline biosynthesis in Moorena bouillonii PNG

Class: Amino-acid biosynthesis. Proteins placed by automatic annotation (unreviewed entries).

Sub-pathway: L-glutamate 5-semialdehyde from L-glutamate
Step 1 of 2: glutamate 5-kinase (EC 2.7.2.11). Genes: proB (BJP37_03300, A0A1U7MWX9)
  L-glutamate + ATP = L-glutamyl 5-phosphate + ADP [RHEA:14877]
Step 2 of 2: glutamate-5-semialdehyde dehydrogenase (EC 1.2.1.41). Genes: proA (BJP37_04740, A0A1U7MXM9), proA (BJP37_22930, A0A1U7N655)
  L-glutamate 5-semialdehyde + phosphate + NADP(+) = L-glutamyl 5-phosphate + NADPH + H(+) [RHEA:19541]

Sub-pathway: L-proline from L-glutamate 5-semialdehyde
Step 1 of 1: pyrroline-5-carboxylate reductase (EC 1.5.1.2). Genes: proC (BJP37_15910, A0A1U7N2W6)
  L-proline + NAD(+) = (S)-1-pyrroline-5-carboxylate + NADH + 2 H(+) [RHEA:14105]
  L-proline + NADP(+) = (S)-1-pyrroline-5-carboxylate + NADPH + 2 H(+) [RHEA:14109]
